Malonyl-CoA biosynthesis in Niastella vici

Class: Lipid metabolism. Proteins placed by automatic annotation (unreviewed entries).

Sub-pathway: malonyl-CoA from acetyl-CoA
Step 1 of 1: biotin carboxylase (EC 6.3.4.14). Genes: A3860_38625 (A0A1V9FLN8)
  N(6)-biotinyl-L-lysyl-[protein] + hydrogencarbonate + ATP = N(6)-carboxybiotinyl-L-lysyl-[protein] + ADP + phosphate + H(+) [RHEA:13501]
Step 1 of 1: acetyl-CoA carboxytransferase (EC 2.1.3.15). Genes: accD (A3860_32005, A0A1V9FTC5), accA (A3860_30225, A0A1V9FUG6)
  N(6)-carboxybiotinyl-L-lysyl-[protein] + acetyl-CoA = N(6)-biotinyl-L-lysyl-[protein] + malonyl-CoA [RHEA:54728]

Not placed at a step:
Other members. Genes: A3860_15090 (A0A1V9G5T5)
